A KEGG organism pathway
Organism: Sulfurisphaera javensis (Prokaryotes > Archaea > Thermoproteota > Sulfurisphaera)
Derived from the reference map by orthology, which does not show that the pathway is active here.
Only part of this genome's gene assignments is listed here.

Genes:
* SJAV_22720: transcription initiation factor IIB family protein [K03124]
* SJAV_13140: transcription factor [K03136]

This pathway is Basal transcription factors - Sulfurisphaera javensis.
KEGG pathway sjv03022
Class: Genetic Information Processing > Transcription
